Organism: Alteriqipengyuania lutimaris. Proteins placed by automatic annotation (unreviewed entries).

Sub-pathway: L-isoleucine from 2-oxobutanoate
Step 1 of 4: acetolactate synthase (EC 2.2.1.6). Genes: DL238_00595 (A0A395LH71)
  2 pyruvate + H(+) = (2S)-2-acetolactate + CO2 [RHEA:25249]
Step 2 of 4: ketol-acid reductoisomerase (NADP(+)) (EC 1.1.1.86); ketol-acid reductoisomerase [NAD(P)(+)] (EC 1.1.1.383). Genes: ilvC (DL238_00590, A0A395LIY5)
  (2R)-2,3-dihydroxy-3-methylbutanoate + NADP(+) = (2S)-2-acetolactate + NADPH + H(+) [RHEA:22068]
  (2R,3R)-2,3-dihydroxy-3-methylpentanoate + NADP(+) = (S)-2-ethyl-2-hydroxy-3-oxobutanoate + NADPH + H(+) [RHEA:13493]
Step 3 of 4: dihydroxy-acid dehydratase (EC 4.2.1.9). Genes: ilvD (DL238_00585, A0A395LH68)
  (2R)-2,3-dihydroxy-3-methylbutanoate = 3-methyl-2-oxobutanoate + H2O [RHEA:24809]
  (2R,3R)-2,3-dihydroxy-3-methylpentanoate = (S)-3-methyl-2-oxopentanoate + H2O [RHEA:27694]
Step 4 of 4: branched-chain-amino-acid transaminase (EC 2.6.1.42). Genes: DL238_14780 (A0A395LGC9)
  L-leucine + 2-oxoglutarate = 4-methyl-2-oxopentanoate + L-glutamate [RHEA:18321]
  L-isoleucine + 2-oxoglutarate = (S)-3-methyl-2-oxopentanoate + L-glutamate [RHEA:24801]
  L-valine + 2-oxoglutarate = 3-methyl-2-oxobutanoate + L-glutamate [RHEA:24813]

Pathway: L-isoleucine biosynthesis (amino-acid biosynthesis) in Alteriqipengyuania lutimaris.
